# RNA processing > organelle machinery > plastidial mRNA stabilisation

Organism: Dioscorea dumetorum
Source: MapMan bin assignment (PLAZA 5.0)

RNA processing > organelle machinery > plastidial mRNA stabilisation > ribonucleoprotein (CP29) (2):
- DDU049G0275
- DDU344G0006

RNA processing > organelle machinery > plastidial mRNA stabilisation > ribonucleoprotein (CP31) (3):
DDU556G0935, DDU712G0002, DDU879G0462

RNA processing > organelle machinery > plastidial mRNA stabilisation > ribonucleoprotein (CP33a) (2):
DDU384G0003, DDU693G0315

RNA processing > organelle machinery > plastidial mRNA stabilisation > ribonucleoprotein (CP33b) (2):
- DDU613G0107
- DDU359G0036

Identifier: 16.11.2
Parent bin: RNA processing > organelle machinery
Child terms with annotated genes: RNA processing > organelle machinery > plastidial mRNA stabilisation > ribonucleoprotein (CP29) (2); RNA processing > organelle machinery > plastidial mRNA stabilisation > ribonucleoprotein (CP31) (3); RNA processing > organelle machinery > plastidial mRNA stabilisation > ribonucleoprotein (CP33a) (2); RNA processing > organelle machinery > plastidial mRNA stabilisation > ribonucleoprotein (CP33b) (2)
